Organism: Citrullus lanatus

Inferred computationally, by protein orthology, from the curated rice pathway; names of forms and residue numbers follow that pathway's proteins.

Steps, following the curated links (steps without a link are placed after those that make their inputs):

Step 1: Conversion of MPBQ to DMPBQ
2-methyl-6-phytyl-1,4-benzoquinone + AdoMet => 2,3-dimethyl-6-phytyl-1,4-benzoquinone + AdoHcy
Compartment: chloroplast stroma
Catalysed by: Cla006029 [chloroplast inner membrane], methyltransferase activity (EC 2.1.1)
Where:
  2-methyl-6-phytyl-1,4-benzoquinone = (R,R)-2-methyl-6-phytylhydroquinone
  AdoMet = S-adenosyl-L-methionine zwitterion
  2,3-dimethyl-6-phytyl-1,4-benzoquinone = (R,R)-2,3-dimethyl-6-phytylhydroquinone
  AdoHcy = S-adenosyl-L-homocysteine zwitterion
Followed by: step 2

Step 2: Conversion of DMPBQ to gamma-tocopherol
2,3-dimethyl-6-phytyl-1,4-benzoquinone => gamma-tocopherol
Compartment: chloroplast stroma
Followed by: step 3

Step 3: Conversion of gamma-tocopherol to alpha-tocopherol
AdoMet + gamma-tocopherol => AdoHcy + alpha-tocopherol
Compartment: chloroplast stroma
Where:
  alpha-tocopherol = (R,R,R)-alpha-tocopherol

Step 4: Conversion of MPBQ to delta-tocopherol
2-methyl-6-phytyl-1,4-benzoquinone => delta-tocopherol
Compartment: chloroplast stroma
Catalysed by: Cla022218, tocopherol cyclase activity (EC 5.5.1.24)
Followed by: step 5

Step 5: Conversion of delta-tocopherol to beta-tocopherol
delta-tocopherol + AdoMet => beta-tocopherol + AdoHcy
Compartment: chloroplast stroma
Catalysed by: Cla006807, tocopherol C-methyltransferase activity (EC 2.1.1.95)

Step 6: Conversion of HPP to HGTA
HPP + O2 => CO2 + HGTA
Compartment: cytosol
Catalysed by: Cla023238, 4-hydroxyphenylpyruvate dioxygenase activity (EC 1.13.11.27)
Where:
  HPP = 3-(4-hydroxyphenyl)pyruvate
  HGTA = homogentisate
Follows, from another pathway: Tyrosine aminotransferase
Leads on, in another pathway, to: Homogentisate 1,2-dioxygenase

Members (4): Cla006029, Cla006807, Cla022218, Cla023238

These steps make up the pathway: Vitamin E biosynthesis
Plant Reactome R-CLA-1119287; GO: vitamin E biosynthetic process (GO:0010189)

Part of: Cofactor biosyntheses